Fanconi anemia pathway - Apis dorsata (giant honeybee)
KEGG pathway adr03460
Organism: Apis dorsata (giant honeybee) (Eukaryotes > Animals > Insects > Hymenoptera)
The steps and any description are KEGG's general ones. This genome's genes are matched to them by orthology.
Only part of this genome's gene assignments is listed here.
Class: Genetic Information Processing > Replication and repair

[Interactions and regulation (reference wiring, genes placed by orthology)]
102672117 [ATR] phosphorylates FANCI.
102672117 [ATR] phosphorylates 102674685 [BRCA1].
102671899 [WDR48] inhibits Fancl.
The complex of Fancl + hry ubiquitinates FANCI.
Blm binds RpA-70/102676744 [RPA3].
102674201 [BRIP1] binds 102678244 [BRCA2].
102674201 [BRIP1] activates the complex of Mlh1 + Pms2.
102678244 [BRCA2] activates 102676889 [RAD51].
102672792 [FAN1] activates the complex of Mlh1 + Pms2.

[Genes]
DNApol-zeta (102680997): DNA polymerase zeta [K02350; EC 2.7.7.7]
DNApol-eta (102677704): DNA polymerase eta [K03509; EC 2.7.7.7]
PolI (102676137): DNA polymerase iota [K03510; EC 2.7.7.7]
Rev1 (102675320): DNA repair protein REV1 [K03515; EC 2.7.7.-]
102676889: DNA repair protein RAD51 [K04482]
hry (102678206): hairy and enhancer of split 1 [K06054]
102672117: serine\/threonine-protein kinase atr [K06640; EC 2.7.11.1]
RpA-70 (102676066): replication factor A1 [K07466]
Mlh1 (102674089): DNA mismatch repair protein MLH1 [K08734]
102678244: breast cancer 2 susceptibility protein [K08775]
mus81 (102677563): crossover junction endonuclease MUS81 [K08991; EC 3.1.22.-]
102674685: breast cancer type 1 susceptibility protein [K10605; EC 2.3.2.27]
Fancl (102679288): E3 ubiquitin-protein ligase FANCL [K10606; EC 2.3.2.27]
102676744: replication factor A3 [K10740]
mei-9 (102678957): DNA excision repair protein ERCC-4 [K10848; EC 3.1.-.-]
Ercc1 (102674446): DNA excision repair protein ERCC-1 [K10849]
Pms2 (102679761): DNA mismatch repair protein PMS2 [K10858]
FANCI (102681482): fanconi anemia group I protein [K10895]
Blm (102674103): bloom syndrome protein [K10901; EC 5.6.2.4]
slx1 (102676576): structure-specific endonuclease subunit SLX1 [K15078; EC 3.6.1.-]
102671899: WD repeat-containing protein 48 [K15361]
102674201: fanconi anemia group J protein [K15362; EC 5.6.2.3]
102672792: fanconi-associated nuclease 1 [K15363; EC 3.1.21.-, 3.1.4.1]
